A KEGG organism pathway
Organism: Microbulbifer bruguierae (Prokaryotes > Bacteria > other Gammaproteobacteria > Microbulbifer)
Genes are placed on KEGG's reference pathway by orthology. The organism may not use every step.

Reactions
L-Glutamate => L-Glutamyl 5-phosphate. ATP + L-Glutamate <=> ADP + L-Glutamyl 5-phosphate (R00239, EC 2.7.2.11). Catalysed by glutamate 5-kinase: proB (PVT68_07910).
L-Glutamyl 5-phosphate => L-Glutamate 5-semialdehyde. L-Glutamate 5-semialdehyde + Orthophosphate + NADP+ <=> L-Glutamyl 5-phosphate + NADPH + H+ (R03313, EC 1.2.1.41). Catalysed by glutamate-5-semialdehyde dehydrogenase: PVT68_17125.

This pathway is Carbapenem biosynthesis - Microbulbifer bruguierae.
KEGG pathway mbrg00332
Class: Metabolism > Biosynthesis of other secondary metabolites
